Propanoate metabolism - Microbacterium rhizosphaerae
KEGG pathway mrg00640
Organism: Microbacterium rhizosphaerae (Prokaryotes > Bacteria > Actinomycetota > Microbacterium)
Derived from the reference map by orthology, which does not show that the pathway is active here.
Class: Metabolism > Carbohydrate metabolism

Reactions
  Propanoyl-CoA <=> Propenoyl-CoA. Propanoyl-CoA + Oxygen <=> Propenoyl-CoA + Hydrogen peroxide (R12356, EC 1.3.3.6). Catalysed by acyl-CoA oxidase: SM116_00660.
  Propenoyl-CoA <=> 3-Hydroxypropionyl-CoA. 3-Hydroxypropionyl-CoA <=> Propenoyl-CoA + H2O (R03045, EC 4.2.1.17). Catalysed by enoyl-CoA hydratase: SM116_03415.
  3-Oxopropanoate => Acetyl-CoA. 3-Oxopropanoate + CoA + NAD+ <=> Acetyl-CoA + CO2 + NADH + H+ (R00705, EC 1.2.1.18, 1.2.1.27). Catalysed by malonate-semialdehyde dehydrogenase (acetylating) / methylmalonate-semialdehyde dehydrogenase: SM116_13145, SM116_17405.
  3-Oxopropanoate => Acetyl-CoA. 3-Oxopropanoate + CoA + NADP+ <=> Acetyl-CoA + CO2 + NADPH + H+ (R00706, EC 1.2.1.18). Catalysed by malonate-semialdehyde dehydrogenase (acetylating) / methylmalonate-semialdehyde dehydrogenase: SM116_13145, SM116_17405.
  Propanoyl-CoA => (S)-Methylmalonyl-CoA. ATP + Propanoyl-CoA + HCO3- <=> ADP + Orthophosphate + (S)-Methylmalonyl-CoA (R01859, EC 6.4.1.3). Catalysed by acetyl-CoA/propionyl-CoA/long-chain acyl-CoA carboxylase, biotin carboxylase, biotin carboxyl carrier protein: SM116_05730, SM116_10030; propionyl-CoA/long-chain acyl-CoA carboxylase carboxyl transferase subunit: SM116_05765.
  Oxaloacetate + Propanoyl-CoA <=> 2-Methylcitrate. 2-Methylcitrate + CoA <=> Propanoyl-CoA + Oxaloacetate + H2O (R00931, EC 2.3.3.5). Catalysed by 2-methylcitrate synthase: SM116_03400.
  2-Methylcitrate => (Z)-But-2-ene-1,2,3-tricarboxylate. 2-Methylcitrate <=> (Z)-But-2-ene-1,2,3-tricarboxylate + H2O (R04424, EC 4.2.1.79). Catalysed by 2-methylcitrate dehydratase: SM116_03390.
  (Z)-But-2-ene-1,2,3-tricarboxylate <=> (2S,3R)-3-Hydroxybutane-1,2,3-tricarboxylate. (2S,3R)-3-Hydroxybutane-1,2,3-tricarboxylate <=> (Z)-But-2-ene-1,2,3-tricarboxylate + H2O (R04425, EC 4.2.1.99). Catalysed by aconitate hydratase A / 2-methylisocitrate dehydratase: acnA (SM116_09320).
  (2S,3R)-3-Hydroxybutane-1,2,3-tricarboxylate <=> Succinate. (2S,3R)-3-Hydroxybutane-1,2,3-tricarboxylate <=> Pyruvate + Succinate (R00409, EC 4.1.3.30). Catalysed by isocitrate/methylisocitrate lyase: SM116_14930; methylisocitrate lyase: prpB (SM116_03395).
  Propanoyl-CoA <=> Propionyladenylate. Propionyladenylate + CoA <=> AMP + Propanoyl-CoA (R00926, EC 6.2.1.1). Catalysed by acetyl-CoA synthetase: acsA (SM116_10895), acs (SM116_14135), SM116_14975.
  Propionyladenylate <=> Propanoate. ATP + Propanoate <=> Diphosphate + Propionyladenylate (R01354, EC 6.2.1.1). Catalysed by acetyl-CoA synthetase: acsA, acs, SM116_14975.
  Propanoyl phosphate <=> Propanoyl-CoA. Propanoyl-CoA + Orthophosphate <=> Propanoyl phosphate + CoA (R00921, EC 2.3.1.8). Catalysed by phosphate acetyltransferase: pta (SM116_14240).
  Thiamin diphosphate + 2-Oxobutanoate => 2-(alpha-Hydroxypropyl)thiamine diphosphate. 2-Oxobutanoate + Thiamin diphosphate <=> 2-(alpha-Hydroxypropyl)thiamine diphosphate + CO2 (R10996, EC 1.2.4.4). Catalysed by 2-oxoisovalerate dehydrogenase E1 component subunit alpha: SM116_01755, pdhA (SM116_10055); 2-oxoisovalerate dehydrogenase E1 component subunit beta: SM116_01760, SM116_10050.
  2-(alpha-Hydroxypropyl)thiamine diphosphate + Enzyme N6-(lipoyl)lysine <=> Enzyme N6-(S-propyldihydrolipoyl)lysine + Thiamin diphosphate (R10997, EC 1.2.4.4). Catalysed by 2-oxoisovalerate dehydrogenase E1 component subunit alpha: SM116_01755, pdhA; 2-oxoisovalerate dehydrogenase E1 component subunit beta: SM116_01760, SM116_10050.
  Enzyme N6-(S-propyldihydrolipoyl)lysine => Enzyme N6-(dihydrolipoyl)lysine + Propanoyl-CoA. Propanoyl-CoA + Enzyme N6-(dihydrolipoyl)lysine <=> CoA + Enzyme N6-(S-propyldihydrolipoyl)lysine (R10998, EC 2.3.1.168). Catalysed by 2-oxoisovalerate dehydrogenase E2 component (dihydrolipoyl transacylase): SM116_01765, SM116_10045.
  Enzyme N6-(dihydrolipoyl)lysine => Enzyme N6-(lipoyl)lysine. Enzyme N6-(dihydrolipoyl)lysine + NAD+ <=> Enzyme N6-(lipoyl)lysine + NADH + H+ (R07618, EC 1.8.1.4). Catalysed by dihydrolipoyl dehydrogenase: lpdA (SM116_07710), lpdA (SM116_09225).
  Propanoate <=> Propanoyl phosphate. ATP + Propanoate <=> ADP + Propanoyl phosphate (R01353, EC 2.7.2.1). Catalysed by acetate kinase: SM116_14235.
  beta-Alanine <=> 3-Oxopropanoate. beta-Alanine + 2-Oxoglutarate <=> 3-Oxopropanoate + L-Glutamate (R00908, EC 2.6.1.19). Catalysed by 4-aminobutyrate aminotransferase / (S)-3-amino-2-methylpropionate transaminase / 5-aminovalerate transaminase: gabT (SM116_14890).
  Acetyl-CoA => Malonyl-CoA. ATP + Acetyl-CoA + HCO3- <=> ADP + Orthophosphate + Malonyl-CoA (R00742, EC 6.4.1.2). Catalysed by acetyl-CoA/propionyl-CoA/long-chain acyl-CoA carboxylase, biotin carboxylase, biotin carboxyl carrier protein: SM116_05730, SM116_10030.
  (S)-Methylmalonate semialdehyde => Propanoyl-CoA. (S)-Methylmalonate semialdehyde + CoA + NAD+ <=> Propanoyl-CoA + CO2 + NADH + H+ (R00935, EC 1.2.1.27). Catalysed by malonate-semialdehyde dehydrogenase (acetylating) / methylmalonate-semialdehyde dehydrogenase: SM116_13145, SM116_17405.
  Succinate <=> Succinyl-CoA. ATP + Succinate + CoA <=> ADP + Orthophosphate + Succinyl-CoA (R00405, EC 6.2.1.5). Catalysed by succinyl-CoA synthetase alpha subunit: sucD (SM116_04920); succinyl-CoA synthetase beta subunit: sucC (SM116_04915).
  2-Hydroxybutanoic acid <=> 2-Oxobutanoate. 2-Hydroxybutanoic acid + NAD+ <=> 2-Oxobutanoate + NADH + H+ (R01000, EC 1.1.1.27). Catalysed by L-lactate dehydrogenase: SM116_00175, SM116_17190.

Modules complete in this genome
  Methylcitrate cycle (M00982)
